# RNA biosynthesis > organelle machinery > RNA polymerase activities > plastid-encoded RNA polymerase (PEP) complex > regulatory co-factor components > component TAC13

Organism: Populus trichocarpa
Source: MapMan bin assignment (PLAZA 5.0)

Genes assigned to this bin (1):
- LOC7487286 (uncharacterized LOC7487286)

Identifier: 15.6.1.2.3.4
Parent bin: RNA biosynthesis > organelle machinery > RNA polymerase activities > plastid-encoded RNA polymerase (PEP) complex > regulatory co-factor components
